Organism: Fulvivirga imtechensis AK7. Proteins placed by automatic annotation (unreviewed entries).

Member: UDP-3-O-(3-hydroxymyristoyl)glucosamine N-acyltransferase (EC 2.3.1.191). Genes: lpxD (C900_02183, L8JU93)
  a UDP-3-O-[(3R)-3-hydroxyacyl]-alpha-D-glucosamine + a (3R)-hydroxyacyl-[ACP] = a UDP-2-N,3-O-bis[(3R)-3-hydroxyacyl]-alpha-D-glucosamine + holo-[ACP] + H(+) [RHEA:53836]

Pathway: LPS lipid A biosynthesis (bacterial outer membrane biogenesis) in Fulvivirga imtechensis AK7.
